EMBL GEMs Methylocaldum szegediense O 12: Inorganic Ion Transport and Metabolism
Organism: Methylocaldum szegediense O 12
35 reactions and 29 genes.
The model file names no subsystems; reactions are grouped by the subsystem or pathway that their identifiers have in BiGG, VMH, KEGG or MetaCyc, so a group may be only a fragment of its pathway.

- Arsenate + 2 Reduced glutathione → Arsenite + Oxidized glutathione + H2O in the cytosol. Arsenate reductase (EC 1.20.4.1), encoded by WP_026609834.1.
- Calcium [cytosol] + Sodium [periplasm] ⇌ Sodium [cytosol] + Calcium [periplasm]. Calcium / sodium antiporter (1:1), encoded by WP_026609949.1 or WP_026610450.1.
- Cadmium [periplasm] → Cadmium [cytosol]. Cadmium (+2) transport in via permease (no H+), encoded by WP_026609822.1.
- H+ [cytosol] + 2 Chloride [periplasm] → 2 Chloride [cytosol] + H+ [periplasm]. Chloride transport out via proton antiport (2:1) (periplasm), no gene assigned.
- Co2+ [periplasm] → Co2+ [cytosol]. Cobalt transport in via permease (no H+), encoded by WP_026609822.1.
- 4 Cu+ + 4 H+ + O2 → 4 Cu2+ + 2 H2O in the periplasm. Cuprous Oxidase (Cu+1) (EC 1.16.3), encoded by WP_026611852.1.
- Cu2+ [periplasm] → Cu2+ [cytosol]. Copper transport in via permease (no H+), encoded by WP_026609822.1.
- ATP [cytosol] + Cu2+ [cytosol] + H2O [cytosol] → ADP [cytosol] + H+ [cytosol] + Phosphate [cytosol] + Cu2+ [periplasm]. Copper (Cu+2) ABC transporter (periplasm) (EC 3.6.3.4), encoded by WP_084162048.1.
- Reduced FMN + Isethionic acid + O2 → FMN + Glycolaldehyde + H+ + H2O + Sulfite in the cytosol. FMNH2-dependent monooxygenase (EC 1.14.14.5), encoded by WP_026610991.1.
- Reduced FMN + Methanesulfonate + O2 → Formaldehyde + FMN + H+ + H2O + Sulfite in the cytosol. FMNH2-dependent monooxygenase (methanesulfonate) (EC 1.14.14.5), encoded by WP_026610991.1.
- Ethanesulfonate + Reduced FMN + O2 → Acetaldehyde + FMN + H+ + H2O + Sulfite in the cytosol. FMNH2-dependent monooxygenase (ethanesulfonate), encoded by WP_026610991.1.
- Butanesulfonate + Reduced FMN + O2 → Butanal + FMN + H+ + H2O + Sulfite in the cytosol. FMNH2-dependent monooxygenase (butanesulfonate) (EC 1.14.14.5), encoded by WP_026610991.1.
- Reduced FMN + O2 + Sulfoacetate → FMN + Glyoxylate + H+ + H2O + Sulfite in the cytosol. FMNH2-dependent monooxygenase (sulfoacetate), encoded by WP_026610991.1.
- ATP [cytosol] + H2O [cytosol] + Fe2+ [periplasm] → ADP [cytosol] + Fe2+ [cytosol] + H+ [cytosol] + Phosphate [cytosol]. Iron (II) transport via ABC system (periplasm), encoded by WP_026612124.1.
- Fe2+ [periplasm] → Fe2+ [cytosol]. Iron (+2) transport in via permease (no H+), encoded by WP_026609822.1.
- Enterochelin [periplasm] + H+ [periplasm] → H+ [cytosol] + Enterochelin [extracellular space]. Enterochelin transport (secretion periplasm), encoded by WP_051331462.1.
- 4 Fe2+ + 4 H+ + O2 → 4 Fe3+ + 2 H2O in the periplasm. Ferroxidase (EC 1.16.3.1), encoded by WP_026611852.1.
- ATP [cytosol] + H2O [cytosol] + Magnesium [periplasm] → ADP [cytosol] + H+ [cytosol] + Magnesium [cytosol] + Phosphate [cytosol]. Magnesium (Mg+2) ABC transporter (ubtake, periplasm) (EC 3.6.3.2), encoded by WP_026611389.1 or WP_036268102.1 or WP_084162247.1.
- Mn2+ [periplasm] → Mn2+ [cytosol]. Manganese transport in via permease (no H+), encoded by WP_026609822.1.
- ATP [cytosol] + H2O [cytosol] + Molybdate [periplasm] → ADP [cytosol] + H+ [cytosol] + Molybdate [cytosol] + Phosphate [cytosol]. Molybdate transport via ABC system (periplasm) (EC 3.6.3.29), encoded by (WP_026611660.1 and WP_026611661.1 and WP_026611665.1) or (WP_026610945.1 and WP_026610952.1 and WP_026610953.1 and WP_036269081.1).
- Nitrous oxide [periplasm] ⇌ Nitrous oxide [cytosol]. Nitrious oxide transport (diffusion), spontaneous (no gene).
- Sodium [cytosol] + H+ [periplasm] → H+ [cytosol] + Sodium [periplasm]. Sodium transport out via proton antiport (cytoplasm to periplasm), encoded by WP_036267981.1 or WP_036269268.1.
- Ammonium [periplasm] ⇌ Ammonium [cytosol]. Ammonia reversible transport (periplasm), encoded by WP_026610077.1 or WP_084161841.1 (can also be spontaneous).
- Nitric oxide [periplasm] ⇌ Nitric oxide [cytosol]. NO transport (diffusion), spontaneous (no gene).
- O2 [periplasm] ⇌ O2 [cytosol]. O2 transport via diffusion (periplasm), spontaneous (no gene).
- H+ [periplasm] + Phosphate [periplasm] ⇌ H+ [cytosol] + Phosphate [cytosol]. Phosphate reversible transport via symport (periplasm), no gene assigned.
- ATP [cytosol] + H2O [cytosol] + Salmochelin-S4-Fe-III [periplasm] → ADP [cytosol] + H+ [cytosol] + Phosphate [cytosol] + Salmochelin-S4-Fe-III [cytosol]. Salmochelin S4 Fe III transport via ABC system periplasm, no gene assigned.
- Reduced FMN + 2 Salmochelin-S4-Fe-III → 2 Fe2+ + FMN + 2 H+ + 2 Salmochelin-S4 in the cytosol. Salmochelin S4 Fe III reduction Fe III unloading, no gene assigned.
- H+ [periplasm] + Salmochelin-S4 [periplasm] → H+ [cytosol] + Salmochelin-S4 [extracellular space]. Salmochelin S4 transport secretion periplasm, no gene assigned.
- ATP [cytosol] + H2O [cytosol] + Sulfate [periplasm] → ADP [cytosol] + H+ [cytosol] + Phosphate [cytosol] + Sulfate [cytosol]. Sulfate transport via ABC system (periplasm) (EC 3.6.3.25), encoded by (WP_026611660.1 and WP_026611661.1 and WP_026611665.1) or (WP_026610945.1 and WP_026610952.1 and WP_026610953.1 and WP_036269081.1).
- ATP [cytosol] + H2O [cytosol] + Thiosulfate [periplasm] → ADP [cytosol] + H+ [cytosol] + Phosphate [cytosol] + Thiosulfate [cytosol]. Thiosulfate transport via ABC system (periplasm) (EC 3.6.3.25), encoded by WP_026610945.1 and WP_026610952.1 and WP_026610953.1 and WP_036269081.1.
- H+ [periplasm] + Potassium [periplasm] → H+ [cytosol] + Potassium [cytosol]. Potassium transport in via proton symport (periplasm), encoded by WP_026609856.1 or WP_026610189.1 or (WP_026610189.1 and WP_026611818.1).
- Potassium [cytosol] + H+ [periplasm] → H+ [cytosol] + Potassium [periplasm]. Potassium transport out via proton antiport (periplasm), encoded by WP_026609877.1 or WP_026612149.1.
- ATP [cytosol] + H2O [cytosol] + Zinc [cytosol] → ADP [cytosol] + H+ [cytosol] + Phosphate [cytosol] + Zinc [periplasm]. Zinc (Zn+2) ABC transporter, efflux (periplasm) (EC 3.6.3.5), encoded by WP_051331396.1.
- Zinc [periplasm] → Zinc [cytosol]. Zinc transport in via permease (no H+), encoded by WP_026609822.1.

Genes: WP_026609834.1, WP_026609949.1, WP_026610450.1, WP_026609822.1, WP_026611852.1, WP_084162048.1, WP_026610991.1, WP_026612124.1, WP_051331462.1, WP_026609856.1, WP_026610189.1, WP_026611818.1, WP_026609877.1, WP_026612149.1, WP_026611389.1, WP_036268102.1, WP_084162247.1, WP_026611660.1, WP_026611661.1, WP_026611665.1, WP_026610945.1, WP_026610952.1, WP_026610953.1, WP_036269081.1, WP_036267981.1, WP_036269268.1, WP_026610077.1, WP_084161841.1, WP_051331396.1